Ligases: forming carbon-sulfur bonds (EC 6.2) in the metabolic network rhea_EMENI of Emericella nidulans (strain FGSC A4 / ATCC 38163 / CBS 112.46 / NRRL 194 / M139) (Aspergillus nidulans)

- acetate--CoA ligase: acetyl-CoA + diphosphate + AMP <=> CoA + ATP + acetate [generic compartment 1]. Genes: AN5626. EC 6.2.1.1
